Phospholipid biosynthesis in Chryseobacterium indologenes AA5

Genome GCF_002025665.1 (Bacteroidota); 5 of 8 orthologous groups present.

- PlsC, 1-acyl-sn-glycerol-3-phosphate acyltransferase (COG0204; EC 2.3.1.51): BUE84_RS02625 (WP_079240384.1, 245 aa), BUE84_RS04535 (WP_034697173.1, 268 aa), BUE84_RS15725 (WP_079242492.1, 380 aa), BUE84_RS16910 (WP_079242704.1, 202 aa), BUE84_RS21415 (WP_238594307.1, 1198 aa)
  a 1-acyl-sn-glycero-3-phosphate + an acyl-CoA = a 1,2-diacyl-sn-glycero-3-phosphate + CoA
- CdsA, CDP-diglyceride synthetase (COG0575; EC 2.7.7.41): BUE84_RS00670 (WP_079240096.1, 290 aa)
  a 1,2-diacyl-sn-glycero-3-phosphate + CTP + H(+) = a CDP-1,2-diacyl-sn-glycerol + diphosphate
- Cls, Phosphatidylserine/phosphatidylglycerophosphate/cardiolipin synthase (COG1502; EC 2.7.8.8): BUE84_RS12975 (WP_079241974.1, 488 aa)
  a CDP-1,2-diacyl-sn-glycerol + L-serine = a 1,2-diacyl-sn-glycero-3-phospho-L-serine + CMP + H(+)
- Psd, Phosphatidylserine decarboxylase (COG0688; EC 4.1.1.65): BUE84_RS00675 (WP_079240097.1, 218 aa), BUE84_RS11495 (WP_079241755.1, 441 aa)
  a 1,2-diacyl-sn-glycero-3-phospho-L-serine + H(+) = a 1,2-diacyl-sn-glycero-3-phosphoethanolamine + CO2
- PgpB, Membrane-associated phospholipid phosphatase (COG0671; EC 3.1.3.27): BUE84_RS02325 (WP_079240335.1, 469 aa), BUE84_RS11255 (WP_079241713.1, 269 aa)
  a 1,2-diacyl-sn-glycero-3-phospho-(1'-sn-glycero-3'-phosphate) + H2O = a 1,2-diacyl-sn-glycero-3-phospho-(1'-sn-glycerol) + phosphate
Not found in this genome: PlsB (COG2937), PgsA (COG0558), PgpA (COG1267)
